Organism: Daucus carota
Source: MapMan bin assignment (PLAZA 5.0)

Genes assigned to this bin (1):
- DCAR_025877

MapMan bin: Coenzyme metabolism > pyridoxalphosphate biosynthesis > salvage biosynthetic pathway > pyridoxal kinase (SNO1/SOS4)
Identifier: 7.7.2.1
Parent bin: Coenzyme metabolism > pyridoxalphosphate biosynthesis > salvage biosynthetic pathway
